Organism: Durio zibethinus
Source: MapMan bin assignment (PLAZA 5.0)

Genes assigned to this bin (2):
- Duzib106G0278
- Duzib114G1041

MapMan bin: Amino acid metabolism > biosynthesis > shikimate family > shikimate pathway > chorismate synthase
Identifier: 4.1.5.1.6
Parent bin: Amino acid metabolism > biosynthesis > shikimate family > shikimate pathway
